methylglyoxal degradation VII

Organism: Zea mays
Source: MaizeCyc Gramene table (computationally predicted pathway/genome database)

Identifier: PWY-5456
Pathway class: Methylglyoxal Detoxification
Linked pathways: pyruvate -> acetyl-CoA biosynthesis (from pyruvate)
Evidence in the reference record: computational

Summary (from the reference record of this pathway):
General Background

Methylglyoxal is produced in small amounts during glycolysis (via dihydroxyacetone phosphate), fatty acid metabolism (via acetone), and protein metabolism (via aminoacetone). Methylglyoxal is highly toxic, most likely as a result of its interaction with protein side chains (see [PMID 10597025] for a review). There are several pathways for the detoxification of methylglyoxal, based on different enzymes that are able to convert methylglyoxal to less toxic compounds. These enzymes include glyoxalase enzymes, methylglyoxal reductases, aldose reductases, aldehyde reductases and methylglyoxal dehydrogenases.

About This Pathway

Methylglyoxal dehydrogenases catalyze the direct oxidation of methylglyoxal to pyruvate. The first enzyme that was shown to catalyze this reaction was partially purified from sheep liver [PMID 4383524]. That enzyme was able to utilize both NAD and NADP, and was not specific for methylglyoxal. However, later work suggested that this enzyme might have been a mixture of two different enzymes - one specific for NAD and the other for NADP. Such two enzymes were purified from goat liver, and were shown to be of exactly the same size - 42 kDa [PMID 7107625].

NAD-specific enzymes have also been detected in microorganisms. Higgins and Turner reported that cell extracts of Pseudomonas sp. NCIB 8858 catalyzed the direct oxidation of methylglyoxal to pyruvate by an enzyme which they named methylglyoxal oxidase. The specific activity of the extracts was 35 nmoles/mg protein per min, and was maximal at pH 7.9. The enzyme was inducible by growth on (R)-1-aminopropan-2-ol, and the Km of the enzyme was 30 μM [PMID 4390194]. Another such enzyme has been purified from Pseudomonas putida [Rhee87].

This pathway is probably not present in yeast or higher plants [PMID 2663129].

Steps:
1. methylglyoxal + NAD+ + H2O => 2 H+ + pyruvate + NADH (EC 1.2.1.23; METHYL-GLYOXAL-DEHYDROG-RXN)
   enzyme: Glyoxal oxidase, encoded by GBWI-64044, GBWI-72168, GBWI-83171
   enzyme: Glyoxalase family protein superfamily, encoded by GBWI-83291

Genes (4): GBWI-64044, GBWI-72168, GBWI-83291, GBWI-83171
